Dimethylallyl diphosphate biosynthesis in Colletotrichum sojae

Class: Isoprenoid biosynthesis. Proteins placed by automatic annotation (unreviewed entries).

Sub-pathway: dimethylallyl diphosphate from isopentenyl diphosphate
Step 1 of 1: isopentenyl-diphosphate Delta-isomerase (EC 5.3.3.2). Genes: CSOJ01_06703 (A0A8H6JBN6)
  isopentenyl diphosphate = dimethylallyl diphosphate [RHEA:23284]
